Pathway: Acarbose and validamycin biosynthesis - Pseudomonas monteilii SB3078
KEGG pathway pmon00525
Organism: Pseudomonas monteilii SB3078 (Prokaryotes > Bacteria > other Gammaproteobacteria > Pseudomonas)
Genes are placed on KEGG's reference pathway by orthology. The organism may not use every step.
Class: Metabolism > Biosynthesis of other secondary metabolites

Reactions:
- D-Glucose 1-phosphate => dTDP-glucose. dTTP + D-Glucose 1-phosphate <=> Diphosphate + dTDP-glucose (R02328, EC 2.7.7.24). Catalysed by glucose-1-phosphate thymidylyltransferase: X969_05065.
- dTDP-glucose => dTDP-4-oxo-6-deoxy-D-glucose. dTDP-glucose <=> dTDP-4-oxo-6-deoxy-D-glucose + H2O (R06513, EC 4.2.1.46). Catalysed by dTDP-glucose 4,6-dehydratase: X969_05075.
